L-isoleucine biosynthesis in Mycobacterium nonchromogenicum

Class: Amino-acid biosynthesis. Proteins placed by automatic annotation (unreviewed entries).

Sub-pathway: 2-oxobutanoate from L-threonine
Step 1 of 1: threonine ammonia-lyase (EC 4.3.1.19). Genes: ilvA (AWC18_15050, A0A1X1Z783)
  L-threonine = 2-oxobutanoate + NH4(+) [RHEA:22108]

Sub-pathway: L-isoleucine from 2-oxobutanoate
Step 1 of 4: acetolactate synthase (EC 2.2.1.6). Genes: AWC18_10960 (A0A1X1ZBJ8), AWC18_10965 (A0A1X1ZBR7), AWC18_10605 (A0A1X1ZD31), AWC18_06900 (A0A1X1ZGP7), AWC18_01835 (A0A1X1ZQ06)
  2 pyruvate + H(+) = (2S)-2-acetolactate + CO2 [RHEA:25249]
Step 2 of 4: ketol-acid reductoisomerase (NADP(+)) (EC 1.1.1.86); ketol-acid reductoisomerase [NAD(P)(+)] (EC 1.1.1.383). Genes: ilvC (AWC18_10955, A0A1X1ZB79)
  (2R)-2,3-dihydroxy-3-methylbutanoate + NADP(+) = (2S)-2-acetolactate + NADPH + H(+) [RHEA:22068]
  (2R,3R)-2,3-dihydroxy-3-methylpentanoate + NADP(+) = (S)-2-ethyl-2-hydroxy-3-oxobutanoate + NADPH + H(+) [RHEA:13493]
Step 3 of 4: dihydroxy-acid dehydratase (EC 4.2.1.9). Genes: ilvD (AWC18_13390, A0A1X1Z947)
  (2R)-2,3-dihydroxy-3-methylbutanoate = 3-methyl-2-oxobutanoate + H2O [RHEA:24809]
  (2R,3R)-2,3-dihydroxy-3-methylpentanoate = (S)-3-methyl-2-oxopentanoate + H2O [RHEA:27694]
Step 4 of 4: branched-chain-amino-acid transaminase (EC 2.6.1.42). Genes: AWC18_01695 (A0A1X1ZR83)
  L-leucine + 2-oxoglutarate = 4-methyl-2-oxopentanoate + L-glutamate [RHEA:18321]
  L-isoleucine + 2-oxoglutarate = (S)-3-methyl-2-oxopentanoate + L-glutamate [RHEA:24801]
  L-valine + 2-oxoglutarate = 3-methyl-2-oxobutanoate + L-glutamate [RHEA:24813]
